MapMan bin: Vesicle trafficking > ER export trafficking > Coat protein II (COPII) coatomer machinery > coat protein complex > Sec23/24 cargo adaptor subcomplex > component Sec24
Species: Tarenaya hassleriana
Database: MapMan bin assignment (PLAZA 5.0)
Identifier: 22.1.1.1.3.2
Parent bin: Vesicle trafficking > ER export trafficking > Coat protein II (COPII) coatomer machinery > coat protein complex > Sec23/24 cargo adaptor subcomplex

Genes assigned to this bin (5):
- THA.LOC104800200
- THA.LOC104801866
- THA.LOC104802675
- THA.LOC104810187
- THA.LOC104818954
